Organism: Oryza brachyantha
Source: MapMan bin assignment (PLAZA 5.0)

Component (2):
LOC102702026 LOC102712513

Component (1):
- LOC102717311 (tRNA-specific adenosine deaminase TAD3)

MapMan bin: RNA processing > RNA modification > adenosine deamination > TAD2-TAD3 tRNA adenosine deaminase complex
Identifier: 16.5.1.2
Parent bin: RNA processing > RNA modification > adenosine deamination
Child terms with annotated genes: RNA processing > RNA modification > adenosine deamination > TAD2-TAD3 tRNA adenosine deaminase complex > component TAD2 (2); RNA processing > RNA modification > adenosine deamination > TAD2-TAD3 tRNA adenosine deaminase complex > component TAD3 (1)
